Organism: Homo sapiens
Category: Metabolite Pathway / Metabolic

Description
4-amino-3-hydroxybutanoylcarnitine is an acylcarnitine. The general role of acylcarnitines is to transport acyl-groups, organic acids and fatty acids, from the cytoplasm into the mitochondria so that they can be broken down to produce energy. As part of this process, 4-amino-3-hydroxybutanoic acid is first transported into the cell via the long-chain fatty acid transport protein 1 (FATP1). Once inside the cell it undergoes a reaction to form an acyl-CoA derivative called 4-amino-3-hydroxybutanoyl-CoA. This reaction is facilitated by the long-chain fatty-acid CoA ligase 1 protein, which adds a CoA moiety to appropriate acyl groups. Many acyl-CoA groups will then further react with other zwitterionic compounds such as carnitine (to form acylcarnitines) and amino acids (to form acyl amides). The carnitine needed to form acylcarnitines inside the cell is transported into the cell by the organic cation/carnitine transporter 2. In forming an acylcarnitine derivative, 4-amino-3-hydroxybutanoyl-CoA reacts with L-carnitine to form 4-amino-3-hydroxybutanoylcarnitine. This reaction is catalyzed by carnitine O-palmitoyltransferase. This enzyme resides in the mitochondrial outer membrane. While this reaction takes place, the 4-amino-3-hydroxybutanoylcarnitine is moved into the mitochondrial intermembrane space. Following the reaction, the newly synthesized acylcarnitine is transported into the mitochondrial matrix by a mitochondrial carnitine/acylcarnitine carrier protein found in the mitochondrial inner membrane. Once in the matrix, 4-amino-3-hydroxybutanoylcarnitine can react with the carnitine O-palmitoyltransferase 2 enzyme found in the mitochondrial inner membrane to once again form 4-amino-3-hydroxybutanoyl-CoA and L-carnitine. 4-amino-3-hydroxybutanoyl-CoA then enters into the mitochondrial beta-oxidation pathway to form aceytl-CoA. Acetyl-CoA can go on to enter the TCA cycle, or it can react with L-carnitine to form L-acetylcarnitine in a reaction catalyzed by Carnitine O-acetyltransferase. This reaction can occur in both directions, and L-acetylcarnitine and CoA can react to form acetyl-CoA and L-carnitine in certain circumstances. Finally, acetyl-CoA in the cytosol can be catalyzed by acetyl-CoA carboxylase 1 to form malonyl-CoA, which inhibits the action of carnitine O-palmitoyltransferase 1, thereby preventing 4-amino-3-hydroxybutanoylcarnitine from forming and thereby preventing it from being transported into the mitochondria.

Proteins
Carnitine O-palmitoyltransferase 1, liver isoform (CPT1A, P50416); Long-chain fatty acid transport protein 1 (SLC27A1, Q6PCB7); Mitochondrial carnitine/acylcarnitine carrier protein (SLC25A20, O43772); Long-chain-fatty-acid--CoA ligase 1 (ACSL1, P33121); Acetyl-CoA carboxylase 1 (ACACA, Q13085); Malonyl-CoA decarboxylase, mitochondrial (MLYCD, O95822); Carnitine O-palmitoyltransferase 2, mitochondrial (CPT2, P23786); Carnitine O-acetyltransferase (CRAT, P43155); Transporter

Genes in the diagram
SLC22A5

Compounds and other labels in the diagram
Acetyl-CoA; Adenosine monophosphate; Adenosine triphosphate; Biotin; Carbon dioxide; Coenzyme A; Fatty Acids; L-Acetylcarnitine; L-Carnitine; Magnesium; Malonyl-CoA; Manganese; Pyrophosphate

Reactions among these elements
1. Malonyl-CoA => Acetyl-CoA + Carbon dioxide; catalyst: Malonyl-CoA decarboxylase, mitochondrial (MLYCD)
2. Acetyl-CoA + L-Carnitine <=> L-Acetylcarnitine + Coenzyme A; catalyst: Carnitine O-acetyltransferase (CRAT)
3. L-Acetylcarnitine + L-Carnitine => Acetyl-CoA + Coenzyme A; catalyst: Carnitine O-acetyltransferase (CRAT)
4. Acetyl-CoA => Malonyl-CoA; catalyst: Acetyl-CoA carboxylase 1 (ACACA)

References
PMID 1607358, PMID 8584017, PMID 14702039, PMID 12189492, PMID 7892212

Pathway: Acylcarnitine 4-amino-3-hydroxybutanoylcarnitine (SMP0123475, PW124931)